Pathway: Pentose phosphate pathway - Marinobacter salarius
KEGG pathway msr00030
Organism: Marinobacter salarius (Prokaryotes > Bacteria > other Gammaproteobacteria > Marinobacter)
The steps and any description are KEGG's general ones. This genome's genes are matched to them by orthology.
Class: Metabolism > Carbohydrate metabolism

Pentose phosphate pathway (Pentose phosphate cycle) (module M00004, partly present):
1. beta-D-Glucose 6-phosphate => D-Glucono-1,5-lactone 6-phosphate. beta-D-Glucose 6-phosphate + NADP+ <=> D-Glucono-1,5-lactone 6-phosphate + NADPH + H+ (R02736, EC 1.1.1.363, 1.1.1.49). Catalysed by glucose-6-phosphate 1-dehydrogenase: AU15_18595. Alternatively: beta-D-Glucose 6-phosphate + NAD+ <=> D-Glucono-1,5-lactone 6-phosphate + NADH + H+ (R10907, EC 1.1.1.363). Catalysed by glucose-6-phosphate 1-dehydrogenase: AU15_18595.
2. D-Glucono-1,5-lactone 6-phosphate => 6-Phospho-D-gluconate. D-Glucono-1,5-lactone 6-phosphate + H2O <=> 6-Phospho-D-gluconate (R02035, EC 3.1.1.31). Catalysed by 6-phosphogluconolactonase: AU15_18590.
3. 6-Phospho-D-gluconate => D-Ribulose 5-phosphate. Reaction R01528 or R10221. No gene is listed for this step.
4. D-Ribulose 5-phosphate <=> D-Xylulose 5-phosphate. Reaction R01529. No gene is listed for this step.
5. From the product of step 3: D-Ribulose 5-phosphate <=> D-Ribose 5-phosphate. D-Ribose 5-phosphate <=> D-Ribulose 5-phosphate (R01056, EC 5.3.1.6). Catalysed by ribose 5-phosphate isomerase A: AU15_02640.
6. D-Ribose 5-phosphate + D-Xylulose 5-phosphate <=> Sedoheptulose 7-phosphate + D-Glyceraldehyde 3-phosphate. Reaction R01641. No gene is listed for this step.
7. Sedoheptulose 7-phosphate + D-Glyceraldehyde 3-phosphate <=> D-Erythrose 4-phosphate + D-Fructose 6-phosphate (R08575, EC 2.2.1.2). Catalysed by transaldolase: AU15_10270.
8. D-Erythrose 4-phosphate + D-Xylulose 5-phosphate <=> D-Fructose 6-phosphate + D-Glyceraldehyde 3-phosphate. Reaction R01067. No gene is listed for this step.
9. D-Fructose 6-phosphate <=> alpha-D-Glucose 6-phosphate. alpha-D-Glucose 6-phosphate <=> D-Fructose 6-phosphate (R13199, EC 5.3.1.9). Catalysed by glucose-6-phosphate isomerase: AU15_15655.
10. alpha-D-Glucose 6-phosphate <=> beta-D-Glucose 6-phosphate (R02739, EC 5.3.1.9). Catalysed by glucose-6-phosphate isomerase: AU15_15655.

Formaldehyde assimilation, ribulose monophosphate pathway (module M00345, partly present):
1. D-Ribulose 5-phosphate + Formaldehyde <=> D-arabino-Hex-3-ulose 6-phosphate. Reaction R05338. No gene is listed for this step.
2. D-arabino-Hex-3-ulose 6-phosphate <=> D-Fructose 6-phosphate. Reaction R05339. No gene is listed for this step.
3. D-Fructose 6-phosphate => D-Fructose 1,6-bisphosphate. ATP + D-Fructose 6-phosphate <=> ADP + D-Fructose 1,6-bisphosphate (R00756, EC 2.7.1.11). Catalysed by ATP-dependent phosphofructokinase / diphosphate-dependent phosphofructokinase: AU15_08560.
4. D-Fructose 1,6-bisphosphate <=> D-Glyceraldehyde 3-phosphate. D-Fructose 1,6-bisphosphate <=> Glycerone phosphate + D-Glyceraldehyde 3-phosphate (R01068, EC 4.1.2.13). Catalysed by fructose-bisphosphate aldolase, class II: AU15_12050.

Further reactions:
D-Fructose 6-phosphate <=> D-Fructose 1,6-bisphosphate. Diphosphate + D-Fructose 6-phosphate <=> Orthophosphate + D-Fructose 1,6-bisphosphate (R00764, EC 2.7.1.90). Catalysed by ATP-dependent phosphofructokinase / diphosphate-dependent phosphofructokinase: AU15_08560.
alpha-D-Glucose 6-phosphate <=> beta-D-Fructose 6-phosphate (R02740, EC 5.3.1.9). Catalysed by glucose-6-phosphate isomerase: AU15_15655.
D-Gluconic acid => 6-Phospho-D-gluconate. ATP + D-Gluconic acid <=> ADP + 6-Phospho-D-gluconate (R01737, EC 2.7.1.12). Catalysed by gluconokinase: AU15_01970.
D-Glycerate => 2-Phospho-D-glycerate. D-Glycerate + ATP <=> 2-Phospho-D-glycerate + ADP (R08572, EC 2.7.1.165). Catalysed by glycerate 2-kinase: AU15_13940.
alpha-D-Ribose 1-phosphate <=> D-Ribose 5-phosphate (R01057, EC 5.4.2.2). Catalysed by phosphomannomutase / phosphoglucomutase: AU15_02025.
